# Protein homeostasis > proteolysis > metallopeptidase activities > aminopeptidase activities > M17-class leucyl aminopeptidase (LAP)

Organism: Digitaria exilis
Source: MapMan bin assignment (PLAZA 5.0)

Genes assigned to this bin (4):
Dexi1A01G0014590, Dexi1A01G0030040, Dexi1B01G0013730, Dexi1B01G0028880

Identifier: 19.4.5.6.3
Parent bin: Protein homeostasis > proteolysis > metallopeptidase activities > aminopeptidase activities
